# Pantothenate and CoA biosynthesis - Fopius arisanus
KEGG pathway fas00770
Organism: Fopius arisanus (Eukaryotes > Animals > Insects > Hymenoptera)
Derived from the reference map by orthology, which does not show that the pathway is active here.
Class: Metabolism > Metabolism of cofactors and vitamins

## Coenzyme A biosynthesis, pantothenate => CoA (module M00120, complete in this genome)
1. Pantothenate => D-4'-Phosphopantothenate. ATP + Pantothenate <=> ADP + D-4'-Phosphopantothenate (R03018, EC 2.7.1.33). Catalysed by type II pantothenate kinase: fbl (105271472).
2. D-4'-Phosphopantothenate => (R)-4'-Phosphopantothenoyl-L-cysteine. ATP + D-4'-Phosphopantothenate + L-Cysteine <=> AMP + Diphosphate + (R)-4'-Phosphopantothenoyl-L-cysteine (R04230, EC 6.3.2.51). Catalysed by phosphopantothenate---cysteine ligase (ATP): Ppcs (105268192).
3. (R)-4'-Phosphopantothenoyl-L-cysteine => Pantetheine 4'-phosphate. (R)-4'-Phosphopantothenoyl-L-cysteine <=> Pantetheine 4'-phosphate + CO2 (R03269, EC 4.1.1.36). Catalysed by phosphopantothenoylcysteine decarboxylase: Ppcdc (105269110).
4. Pantetheine 4'-phosphate <=> Dephospho-CoA. ATP + Pantetheine 4'-phosphate <=> Diphosphate + Dephospho-CoA (R03035, EC 2.7.7.3). Catalysed by phosphopantetheine adenylyltransferase / dephospho-CoA kinase: Ppat-Dpck (105270006).
5. Dephospho-CoA => CoA. ATP + Dephospho-CoA <=> ADP + CoA (R00130, EC 2.7.1.24). Catalysed by phosphopantetheine adenylyltransferase / dephospho-CoA kinase: Ppat-Dpck.

## Pyrimidine degradation, uracil => beta-alanine, thymine => 3-aminoisobutanoate (module M00046, complete in this genome)
1. Uracil <=> 5,6-Dihydrouracil. 5,6-Dihydrouracil + NADP+ <=> Uracil + NADPH + H+ (R00978, EC 1.3.1.2). Catalysed by dihydropyrimidine dehydrogenase (NADP+): su(r) (105269602).
2. 5,6-Dihydrouracil => 3-Ureidopropionate. 5,6-Dihydrouracil + H2O <=> 3-Ureidopropionate (R02269, EC 3.5.2.2). Catalysed by dihydropyrimidinase: CRMP (105263754).
3. 3-Ureidopropionate => beta-Alanine. 3-Ureidopropionate + H2O <=> beta-Alanine + CO2 + Ammonia (R00905, EC 3.5.1.6). Catalysed by beta-ureidopropionase: pyd3 (105273962).
4. New starting compound: Thymine => (R)-5,6-Dihydrothymine. (R)-5,6-Dihydrothymine + NADP+ <=> Thymine + NADPH + H+ (R01415, EC 1.3.1.2). Catalysed by dihydropyrimidine dehydrogenase (NADP+): su(r).
5. (R)-5,6-Dihydrothymine => (R)-3-Ureidoisobutyrate. (R)-5,6-Dihydrothymine + H2O <=> (R)-3-Ureidoisobutyrate (R03055, EC 3.5.2.2). Catalysed by dihydropyrimidinase: CRMP.
6. (R)-3-Ureidoisobutyrate => (R)-3-Amino-2-methylpropanoate. (R)-3-Ureidoisobutyrate + H2O <=> (R)-3-Amino-2-methylpropanoate + CO2 + Ammonia (R04666, EC 3.5.1.6). Catalysed by beta-ureidopropionase: pyd3.

## Further reactions
L-Valine <=> 3-Methyl-2-oxobutanoic acid. L-Valine + 2-Oxoglutarate <=> 3-Methyl-2-oxobutanoic acid + L-Glutamate (R01214, EC 2.6.1.42). Catalysed by branched-chain amino acid aminotransferase: Bcat (105264940).
L-Aspartate => beta-Alanine. L-Aspartate <=> beta-Alanine + CO2 (R00489, EC 4.1.1.11). Catalysed by sulfinoalanine decarboxylase / aspartate 1-decarboxylase: 105265487, black (105267541).
3-Aminopropanal => beta-Alanine. 3-Aminopropanal + NAD+ + H2O <=> beta-Alanine + NADH + H+ (R00904, EC 1.2.1.3). Catalysed by aldehyde dehydrogenase (NAD+): 105266406, 105267149, Aldh (105272372).
Pantetheine => Pantetheine 4'-phosphate. ATP + Pantetheine <=> ADP + Pantetheine 4'-phosphate (R02971, EC 2.7.1.33). Catalysed by type II pantothenate kinase: fbl.
N-((R)-Pantothenoyl)-L-cysteine => (R)-4'-Phosphopantothenoyl-L-cysteine. ATP + N-((R)-Pantothenoyl)-L-cysteine <=> ADP + (R)-4'-Phosphopantothenoyl-L-cysteine (R04391, EC 2.7.1.33). Catalysed by type II pantothenate kinase: fbl.

## Modules complete in this genome
Pyrimidine degradation, uracil => beta-alanine, thymine => 3-aminoisobutanoate (M00046)
Coenzyme A biosynthesis, pantothenate => CoA (M00120)
